Autophagy - other - Porcisia hertigi
KEGG pathway phet04136
Organism: Porcisia hertigi (Eukaryotes > Protists > Euglenozoa > Kinetoplasts)
Derived from the reference map by orthology, which does not show that the pathway is active here.
Class: Cellular Processes > Transport and catabolism

## Interactions and regulation (reference wiring, genes placed by orthology)
  Key: -> activation, -| inhibition, => induced expression, =| repressed expression, --- binding, -+- dissociation, ..> indirect effect, -/- lost interaction, ... state change.
  JKF63_05684/JKF63_05981 -> 1-Phosphatidyl-D-myo-inositol (phosphorylation)
  JKF63_02752 -> JKF63_05800 group (JKF63_05800, JKF63_05801, JKF63_05802, JKF63_05867)
  JKF63_02752 -| the complex of JKF63_05800 group + Phosphatidylethanolamine
  JKF63_06364 -> JKF63_05800 group
  JKF63_02045 -> JKF63_05800 group

## Genes
  JKF63_05684 (94291717): phosphatidylinositol 3-kinase [K00914; EC 2.7.1.137]
  JKF63_05981 (94292011): phosphatidylinositol 3-kinase [K00914; EC 2.7.1.137]
  JKF63_04633 (94290691): serine/threonine-protein phosphatase 2A catalytic subunit [K04382; EC 3.1.3.16]
  JKF63_06349 (94292376): serine/threonine-protein phosphatase 2A catalytic subunit [K04382; EC 3.1.3.16]
  JKF63_00918 (94287044): serine/threonine-protein kinase mTOR [K07203; EC 2.7.11.1]
  JKF63_01959 (94288079): serine/threonine-protein kinase mTOR [K07203; EC 2.7.11.1]
  JKF63_02004 (94288124): serine/threonine-protein kinase mTOR [K07203; EC 2.7.11.1]
  JKF63_03599 (94289677): phosphoinositide-3-kinase, regulatory subunit 4 [K08333; EC 2.7.11.1]
  JKF63_06364 (94292391): ubiquitin-like modifier-activating enzyme ATG7 [K08337]
  JKF63_05800 (94291831): GABA(A) receptor-associated protein [K08341]
  JKF63_05801 (94291832): GABA(A) receptor-associated protein [K08341]
  JKF63_05802 (94291833): GABA(A) receptor-associated protein [K08341]
  JKF63_05867 (94291898): GABA(A) receptor-associated protein [K08341]
  JKF63_02752 (94288853): cysteine protease ATG4 [K08342; EC 3.4.22.-]
  JKF63_02045 (94288165): ubiquitin-like-conjugating enzyme ATG3 [K08343]
  JKF63_03203 (94289300): autophagy-related protein 9 [K17907]
